Carbon fixation in photosynthetic organisms - Chryseobacterium scophthalmum
KEGG pathway csco00710
Organism: Chryseobacterium scophthalmum (Prokaryotes > Bacteria > Bacteroidota > Chryseobacterium)
The steps and any description are KEGG's general ones. This genome's genes are matched to them by orthology.
Only part of this genome's gene assignments is listed here.
Class: Metabolism > Energy metabolism

CAM (Crassulacean acid metabolism), dark (module M00168, complete in this genome)
1) Phosphoenolpyruvate + CO2 => Oxaloacetate. Orthophosphate + Oxaloacetate <=> H2O + Phosphoenolpyruvate + CO2 (R00345, EC 4.1.1.31). Catalysed by phosphoenolpyruvate carboxylase: ACLB9Y_09260.
2) Oxaloacetate => (S)-Malate. (S)-Malate + NAD+ <=> Oxaloacetate + NADH + H+ (R00342, EC 1.1.1.37). Catalysed by malate dehydrogenase: ACLB9Y_04065.

Reductive pentose phosphate cycle (Calvin cycle) (module M00165, partly present)
1) CO2 + D-Ribulose 1,5-bisphosphate => 3-Phospho-D-glycerate. Reaction R00024.
2) 3-Phospho-D-glycerate => 3-Phospho-D-glyceroyl phosphate. ATP + 3-Phospho-D-glycerate <=> ADP + 3-Phospho-D-glyceroyl phosphate (R01512, EC 2.7.2.3). Catalysed by phosphoglycerate kinase: ACLB9Y_18085.
3) 3-Phospho-D-glyceroyl phosphate => D-Glyceraldehyde 3-phosphate. D-Glyceraldehyde 3-phosphate + Orthophosphate + NAD+ <=> 3-Phospho-D-glyceroyl phosphate + NADH + H+ (R01061, EC 1.2.1.12). Catalysed by glyceraldehyde 3-phosphate dehydrogenase (phosphorylating): gap (ACLB9Y_14020).
4) D-Glyceraldehyde 3-phosphate <=> Glycerone phosphate (R01015, EC 5.3.1.1). Catalysed by triosephosphate isomerase (TIM): tpiA (ACLB9Y_10535).
5) D-Glyceraldehyde 3-phosphate + Glycerone phosphate => D-Fructose 1,6-bisphosphate. D-Fructose 1,6-bisphosphate <=> Glycerone phosphate + D-Glyceraldehyde 3-phosphate (R01068, EC 4.1.2.13). Catalysed by fructose-bisphosphate aldolase, class II: fbaA (ACLB9Y_17755).
6) D-Fructose 1,6-bisphosphate => D-Fructose 6-phosphate. D-Fructose 1,6-bisphosphate + H2O <=> D-Fructose 6-phosphate + Orthophosphate (R00762, EC 3.1.3.11). Catalysed by fructose-1,6-bisphosphatase I: fbp (ACLB9Y_12870).
7) D-Fructose 6-phosphate + D-Glyceraldehyde 3-phosphate <=> D-Erythrose 4-phosphate + D-Xylulose 5-phosphate (R01067, EC 2.2.1.1). Catalysed by transketolase: ACLB9Y_13325, ACLB9Y_13330.
8) D-Erythrose 4-phosphate + Glycerone phosphate => Sedoheptulose 1,7-bisphosphate. Sedoheptulose 1,7-bisphosphate <=> Glycerone phosphate + D-Erythrose 4-phosphate (R01829, EC 4.1.2.13). Catalysed by fructose-bisphosphate aldolase, class II: fbaA.
9) From the product of step 7: D-Erythrose 4-phosphate + D-Fructose 6-phosphate => Sedoheptulose 7-phosphate + D-Glyceraldehyde 3-phosphate. Sedoheptulose 7-phosphate + D-Glyceraldehyde 3-phosphate <=> D-Erythrose 4-phosphate + D-Fructose 6-phosphate (R08575, EC 2.2.1.2). Catalysed by transaldolase: fsa (ACLB9Y_08065).
10) From the product of step 8: Sedoheptulose 1,7-bisphosphate => Sedoheptulose 7-phosphate. Reaction R01845.
11) Sedoheptulose 7-phosphate + D-Glyceraldehyde 3-phosphate <=> D-Ribose 5-phosphate + D-Xylulose 5-phosphate (R01641, EC 2.2.1.1). Catalysed by transketolase: ACLB9Y_13325, ACLB9Y_13330.
12) D-Ribose 5-phosphate <=> D-Ribulose 5-phosphate (R01056, EC 5.3.1.6). Catalysed by ribose 5-phosphate isomerase B: rpiB (ACLB9Y_18095).
13) From the product of step 11: D-Xylulose 5-phosphate => D-Ribulose 5-phosphate. D-Ribulose 5-phosphate <=> D-Xylulose 5-phosphate (R01529, EC 5.1.3.1). Catalysed by ribulose-phosphate 3-epimerase: rpe (ACLB9Y_07110).
14) D-Ribulose 5-phosphate => D-Ribulose 1,5-bisphosphate. Reaction R01523.

Further reactions
- Oxaloacetate => Phosphoenolpyruvate. ATP + Oxaloacetate <=> ADP + Phosphoenolpyruvate + CO2 (R00341, EC 4.1.1.49). Catalysed by phosphoenolpyruvate carboxykinase (ATP): pckA (ACLB9Y_16260).
- (S)-Malate <=> Pyruvate + CO2. (S)-Malate + NADP+ <=> Pyruvate + CO2 + NADPH + H+ (R00216, EC 1.1.1.40). Catalysed by malate dehydrogenase (oxaloacetate-decarboxylating)(NADP+): ACLB9Y_01425.

Modules complete in this genome
- CAM (Crassulacean acid metabolism), dark (M00168)
